Nucleotide Salvage Pathway in Clostridium lundense DSM 17049
Subsystem of EMBL GEMs Clostridium lundense DSM 17049, a genome-scale metabolic model of Clostridium lundense DSM 17049. It holds 90 reactions and 58 genes.
The model file names no subsystems; reactions are grouped by the subsystem or pathway that their identifiers have in BiGG, VMH, KEGG or MetaCyc, so a group may be only a fragment of its pathway.

- AMP + ATP <-> 2 ADP in the cytosol. Adenylate kinase (EC 2.7.4.3), encoded by WP_027625098.1.
- 2 ATP + H+ -> P1,P4-Bis(5'-adenosyl) tetraphosphate + Diphosphate in the cytosol. Ap4A synthetase (EC 2.7.7), encoded by WP_027625360.1.
- P1,P4-Bis(5'-adenosyl) tetraphosphate + H2O -> 2 ADP + 2 H+ in the cytosol. Ap4A hydrolase (EC 3.6.1.41), encoded by WP_027624101.1.
- ATP + H+ + H2O -> ITP + Ammonium in the cytosol. ATP amine hydrolysis (spontaneous) (EC 3.5.4.18), spontaneous (no gene).
- H2O + ITP -> H+ + IDP + Phosphate in the cytosol. Nucleoside-triphosphatase (ITP) (EC 3.6.1.5), encoded by WP_027623415.1.
- H2O + ITP -> H+ + IMP + Diphosphate in the cytosol. Nucleoside triphosphate pyrophosphorylase (itp) (EC 3.6.1.8), encoded by WP_027625380.1 or WP_027626750.1.
- H2O + IMP -> Inosine + Phosphate in the cytosol. 5'-nucleotidase (IMP) (EC 3.1.3.5), encoded by WP_027625427.1 or WP_051541700.1.
- Inosine + Phosphate <-> Hypoxanthine + Alpha-D-Ribose 1-phosphate in the cytosol. Purine-nucleoside phosphorylase (Inosine) (EC 2.4.2.15), encoded by WP_027624657.1 or WP_027624658.1.
- H2O + Hypoxanthine + Nicotinamide adenine dinucleotide -> H+ + Nicotinamide adenine dinucleotide - reduced + Xanthine in the cytosol. Hypoxanthine dehydrogenase (EC 1.17.1.4), encoded by WP_027623349.1 or WP_027623918.1.
- Phosphate + Xanthosine <-> Alpha-D-Ribose 1-phosphate + Xanthine in the cytosol. Purine-nucleoside phosphorylase (Xanthosine) (EC 2.4.2.1), encoded by WP_027624658.1.
- Adenosine + Phosphate <-> Adenine + Alpha-D-Ribose 1-phosphate in the cytosol. Purine-nucleoside phosphorylase (Adenosine) (EC 2.4.2.1), encoded by WP_027624657.1 or WP_027624658.1.
- Adenine + H+ + H2O -> Hypoxanthine + Ammonium in the cytosol. Adenine deaminase (EC 3.5.4.2), encoded by WP_027623835.1.
- Hypoxanthine + 5-Phospho-alpha-D-ribose 1-diphosphate -> IMP + Diphosphate in the cytosol. Hypoxanthine phosphoribosyltransferase (Hypoxanthine) (EC 2.4.2.8), encoded by WP_027625371.1 or WP_027626919.1.
- Deoxyinosine + Phosphate <-> 2-Deoxy-D-ribose 1-phosphate + Hypoxanthine in the cytosol. Purine-nucleoside phosphorylase (Deoxyinosine) (EC 2.4.2.4), encoded by WP_027624658.1.
- Deoxyuridine + Phosphate <-> 2-Deoxy-D-ribose 1-phosphate + Uracil in the cytosol. Deoxyuridine phosphorylase (EC 2.4.2.4), encoded by WP_027624656.1 or WP_027624658.1.
- Deoxyadenosine + Phosphate <-> 2-Deoxy-D-ribose 1-phosphate + Adenine in the cytosol. Purine-nucleoside phosphorylase (Deoxyadenosine) (EC 2.4.2.1), encoded by WP_027624657.1 or WP_027624658.1.
- Deoxyguanosine + Phosphate <-> 2-Deoxy-D-ribose 1-phosphate + Guanine in the cytosol. Purine-nucleoside phosphorylase (Deoxyguanosine) (EC 2.4.2.4), encoded by WP_027624657.1 or WP_027624658.1.
- Phosphate + Thymidine <-> 2-Deoxy-D-ribose 1-phosphate + Thymine in the cytosol. Thymidine phosphorylase (EC 2.4.2.4), encoded by WP_027624656.1.
- Guanine + 5-Phospho-alpha-D-ribose 1-diphosphate -> GMP + Diphosphate in the cytosol. Guanine phosphoribosyltransferase (EC 2.4.2.8), encoded by WP_027623079.1 or WP_027625371.1 or WP_027625392.1 or WP_027626919.1.
- ATP + GMP <-> ADP + GDP in the cytosol. Guanylate kinase (GMP:ATP) (EC 2.7.4.8), encoded by WP_027623404.1.
- GMP + H2O -> Guanosine + Phosphate in the cytosol. 5'-nucleotidase (GMP) (EC 3.1.3.5), encoded by WP_027625427.1 or WP_051541700.1 or WP_051541936.1.
- Guanosine + Phosphate <-> Guanine + Alpha-D-Ribose 1-phosphate in the cytosol. Purine-nucleoside phosphorylase (Guanosine) (EC 2.4.2.15), encoded by WP_027624657.1 or WP_027624658.1.
- Phosphate + Uridine <-> Alpha-D-Ribose 1-phosphate + Uracil in the cytosol. Pyrimidine-nucleoside phosphorylase (uracil) (EC 2.4.2.3), encoded by WP_027624656.1 or WP_027626022.1.
- 5-Phospho-alpha-D-ribose 1-diphosphate + Uracil -> Diphosphate + UMP in the cytosol. Uracil phosphoribosyltransferase (EC 2.4.2.9), encoded by WP_027623668.1 or WP_027624704.1.
- H2O + UMP -> Phosphate + Uridine in the cytosol. 5'-nucleotidase (UMP) (EC 3.1.3.5), encoded by WP_027625427.1 or WP_051541700.1 or WP_051541936.1 or WP_084284340.1.
- ATP + Uridine -> ADP + H+ + UMP in the cytosol. Uridine kinase  ATPUridine (EC 2.7.1.48), encoded by WP_027623325.1 or WP_027623718.1.
- ATP + UMP <-> ADP + UDP in the cytosol. UMP kinase (EC 2.7.4.4), encoded by WP_027623457.1.
- GTP + Uridine -> GDP + H+ + UMP in the cytosol. Uridine kinase (GTP:Uridine) (EC 2.7.1.48), encoded by WP_027623325.1 or WP_027623718.1.
- Adenine + 5-Phospho-alpha-D-ribose 1-diphosphate -> AMP + Diphosphate in the cytosol. Adenine phosphoribosyltransferase (EC 2.4.2.8), encoded by WP_027623079.1 or WP_027625392.1 or WP_027625918.1.
- H2O + Nicotinamide adenine dinucleotide + Xanthine -> H+ + Nicotinamide adenine dinucleotide - reduced + Urate in the cytosol. Xanthine dehydrogenase (EC 1.17.1.4), encoded by WP_027623349.1 or WP_027623918.1.
- 5-Phospho-alpha-D-ribose 1-diphosphate + Xanthine -> Diphosphate + Xanthosine 5'-phosphate in the cytosol. Xanthine phosphoribosyltransferase (EC 2.4.2.8), encoded by WP_027626754.1.
- H2O + Xanthosine 5'-phosphate -> Phosphate + Xanthosine in the cytosol. 5'-nucleotidase (XMP) (EC 3.1.3.5), encoded by WP_027625427.1 or WP_051541700.1 or WP_051541936.1.
- Cytosine + H+ + H2O -> Ammonium + Uracil in the cytosol. Cytosine deaminase (EC 3.5.4.1), encoded by WP_027623084.1 or WP_027626463.1.
- ATP + CMP <-> ADP + CDP in the cytosol. Cytidylate kinase (CMP) (EC 2.7.4.25), encoded by WP_027623508.1.
- ATP + CDP <-> ADP + CTP in the cytosol. Nucleoside-diphosphate kinase (ATP:CDP) (EC 2.7.4.6), encoded by WP_027625925.1.
- CTP + H2O -> CDP + H+ + Phosphate in the cytosol. Nucleoside-triphosphatase (CTP) (EC 3.6.1.5), encoded by WP_027623415.1.
- CDP + Reduced thioredoxin -> DCDP + H2O + Oxidized thioredoxin in the cytosol. Ribonucleoside-diphosphate reductase (CDP) (EC 1.17.4.1), encoded by WP_027624408.1.
- ATP + DCMP <-> ADP + DCDP in the cytosol. Cytidylate kinase (dCMP) (EC 2.7.4.25), encoded by WP_027623508.1.
- ATP + DCDP <-> ADP + DCTP in the cytosol. Nucleoside-diphosphate kinase (ATP:dCDP) (EC 2.7.4.6), encoded by WP_027625925.1.
- DCTP + H2O -> DCMP + H+ + Diphosphate in the cytosol. Nucleoside triphosphate pyrophosphorylase (dctp) (EC 3.6.1.65), encoded by WP_027623363.1 or WP_027623375.1 or WP_027624295.1 or WP_027625380.1.
- DCMP + H2O -> Deoxycytidine + Phosphate in the cytosol. 5'-nucleotidase (dCMP) (EC 3.1.3.89), encoded by WP_027625427.1 or WP_051541936.1.
- Deoxycytidine + H+ + H2O -> Deoxyuridine + Ammonium in the cytosol. Deoxycytidine deaminase (EC 3.5.4.5), encoded by WP_027625047.1.
- ATP + Deoxyuridine -> ADP + DUMP + H+ in the cytosol. Deoxyuridine kinase (ATP:Deoxyuridine) (EC 2.7.1.21), encoded by WP_027623659.1.
- DUMP + H2O -> Deoxyuridine + Phosphate in the cytosol. 5'-nucleotidase (dUMP) (EC 3.1.3.89), encoded by WP_027625427.1 or WP_051541936.1 or WP_084284340.1.
- DUMP + 5,10-Methylenetetrahydrofolate -> 7,8-Dihydrofolate + DTMP in the cytosol. Thymidylate synthase (EC 2.1.1.45), encoded by WP_027623981.1 or WP_027626545.1.
- ATP + DTMP <-> ADP + DTDP in the cytosol. DTMP kinase (EC 2.7.4.9), encoded by WP_084284289.1.
- ATP + DTDP <-> ADP + DTTP in the cytosol. Nucleoside-diphosphate kinase (ATP:dTDP) (EC 2.7.4.6), encoded by WP_027625925.1.
- DTTP + H2O -> DTMP + H+ + Diphosphate in the cytosol. Nucleoside triphosphate pyrophosphorylase (dttp) (EC 3.6.1.19), encoded by WP_027623363.1 or WP_027625380.1.
- DTMP + H2O -> Phosphate + Thymidine in the cytosol. 5'-nucleotidase (dTMP) (EC 3.1.3.89), encoded by WP_027625427.1 or WP_051541936.1 or WP_084284340.1.
- ATP + Thymidine -> ADP + DTMP + H+ in the cytosol. Thymidine kinase (ATP:thymidine) (EC 2.7.1.21), encoded by WP_027623659.1.
- ATP + DUMP <-> ADP + DUDP in the cytosol. Uridylate kinase (dUMP) (EC 2.7.4.9), encoded by WP_027623457.1.
- ATP + DUDP <-> ADP + DUTP in the cytosol. Nucleoside-diphosphate kinase (ATP:dUDP) (EC 2.7.4.6), encoded by WP_027625925.1.
- DUTP + H2O -> DUMP + H+ + Diphosphate in the cytosol. DUTP diphosphatase (EC 3.6.1.23), encoded by WP_027623363.1 or WP_027625018.1.
- CTP + H2O -> CMP + H+ + Diphosphate in the cytosol. Nucleoside triphosphate pyrophosphorylase (ctp) (EC 3.6.1.8), encoded by WP_027623375.1 or WP_027624295.1 or WP_027625380.1.
- CTP + Reduced thioredoxin -> DCTP + H2O + Oxidized thioredoxin in the cytosol. Ribonucleoside triphosphate reductase  CTP (EC 1.17.4.2), encoded by WP_027623610.1.
- 2 GTP -> 2 Diphosphate + Cyclic diguanosine monophosphate in the cytosol. Diguanylate cyclase, encoded by WP_027622959.1 or WP_027625690.1 or WP_027625775.1 or WP_027626230.1 or WP_027626536.1 or WP_027626688.1 or WP_051541874.1 or WP_051542009.1 or WP_051542221.1 or WP_084284521.1 or WP_084284665.1.
- GTP + H+ + H2O -> Ammonium + XTP in the cytosol. GTP amine hydrolysis (spontaneous), spontaneous (no gene).
- H2O + XTP -> H+ + Diphosphate + Xanthosine 5'-phosphate in the cytosol. Nucleoside triphosphate pyrophosphorylase (xtp) (EC 3.6.1.66), encoded by WP_027626750.1.
- H2O + 5-Phosphoguanylyl(3->5)guanosine -> 2 GMP + H+ in the cytosol. Linear diguanylate phosphodiesterase, no gene assigned.
- ATP + GDP <-> ADP + GTP in the cytosol. Nucleoside-diphosphate kinase (ATP:GDP) (EC 2.7.4.6), encoded by WP_027625925.1.
- ATP + UDP <-> ADP + UTP in the cytosol. Nucleoside-diphosphate kinase (ATP:UDP) (EC 2.7.4.6), encoded by WP_027625925.1.
- H2O + UTP -> H+ + Diphosphate + UMP in the cytosol. Nucleoside triphosphate pyrophosphorylase (utp) (EC 3.6.1.8), encoded by WP_027625380.1.
- Reduced thioredoxin + UTP -> DUTP + H2O + Oxidized thioredoxin in the cytosol. Ribonucleoside triphosphate reductase  UTP (EC 1.17.4.2), encoded by WP_027623610.1.
- ATP + H+ + Nicotinate D-ribonucleotide <-> Deamino-NAD+ + Diphosphate in the cytosol. Nicotinate-nucleotide adenylyltransferase (EC 2.7.7.18), encoded by WP_027625007.1.
- CMP + H2O -> Cytidine + Phosphate in the cytosol. 5'-nucleotidase (CMP) (EC 3.1.3.91), encoded by WP_027625427.1 or WP_051541700.1 or WP_051541936.1.
- Cytidine + H+ + H2O -> Ammonium + Uridine in the cytosol. Cytidine deaminase (EC 3.5.4.5), encoded by WP_027625047.1.
- ATP + Cytidine -> ADP + CMP + H+ in the cytosol. ATP:cytidine 5'-phosphotransferase (EC 2.7.1.48), encoded by WP_027623325.1.
- Cytidine + GTP -> CMP + GDP + H+ in the cytosol. Cytidine kinase (GTP) (EC 2.7.1.48), encoded by WP_027623325.1 or WP_027623718.1.
- AMP + H2O -> Adenosine + Phosphate in the cytosol. 5'-nucleotidase (AMP) (EC 3.1.3.5), encoded by WP_027625427.1 or WP_051541700.1 or WP_051541936.1.
- Adenosine + H+ + H2O -> Inosine + Ammonium in the cytosol. Adenosine deaminase (EC 3.5.4.4), encoded by WP_027623391.1.
- GTP + H2O -> GDP + H+ + Phosphate in the cytosol. Nucleoside-triphosphatase (GTP) (EC 3.6.5.6), encoded by WP_027623415.1.
- GTP + H2O -> GMP + H+ + Diphosphate in the cytosol. Nucleoside triphosphate pyrophosphorylase (gtp) (EC 3.6.1.8), encoded by WP_027625380.1.
- ATP + H2O -> AMP + H+ + Diphosphate in the cytosol. Nucleoside triphosphate pyrophosphorylase (atp) (EC 3.6.1.8), encoded by WP_027625380.1.
- ADP + Reduced thioredoxin -> DADP + H2O + Oxidized thioredoxin in the cytosol. Ribonucleoside-diphosphate reductase (ADP) (EC 1.17.4.1), encoded by WP_027624408.1.
- ATP + DAMP <-> ADP + DADP in the cytosol. Deoxyadenylate kinase (EC 2.7.4.3), encoded by WP_027625098.1 or WP_034869297.1.
- ATP + DADP <-> ADP + DATP in the cytosol. Nucleoside-diphosphate kinase (ATP:dADP) (EC 2.7.4.6), encoded by WP_027625925.1.
- DATP + H+ + H2O -> DITP + Ammonium in the cytosol. DATP amine hydrolysis (spontaneous), spontaneous (no gene).
- DITP + H2O -> DIMP + H+ + Diphosphate in the cytosol. Nucleoside triphosphate pyrophosphorylase (ditp) (EC 3.6.1.66), encoded by WP_027625380.1 or WP_027626750.1.
- DIMP + H2O -> Deoxyinosine + Phosphate in the cytosol. 5'-nucleotidase (dIMP), no gene assigned.
- DATP + H2O -> DAMP + H+ + Diphosphate in the cytosol. Nucleoside triphosphate pyrophosphorylase (datp) (EC 3.6.1.19), encoded by WP_027623375.1 or WP_027625380.1.
- DAMP + H2O -> Deoxyadenosine + Phosphate in the cytosol. 5'-nucleotidase (dAMP) (EC 3.1.3.89), encoded by WP_027625427.1 or WP_051541936.1.
- Deoxyadenosine + H+ + H2O -> Deoxyinosine + Ammonium in the cytosol. Deoxyadenosine deaminase (EC 3.5.4.4), encoded by WP_027623391.1.
- GDP + Reduced thioredoxin -> DGDP + H2O + Oxidized thioredoxin in the cytosol. Ribonucleoside-diphosphate reductase (GDP) (EC 1.17.4.1), encoded by WP_027624408.1.
- ATP + DGMP <-> ADP + DGDP in the cytosol. Deoxyguanylate kinase (dGMP:ATP) (EC 2.7.4.8), encoded by WP_027623404.1.
- ATP + DGDP <-> ADP + DGTP in the cytosol. Nucleoside-diphosphate kinase (ATP:dGDP) (EC 2.7.4.6), encoded by WP_027625925.1.
- DGTP + H2O -> DGMP + H+ + Diphosphate in the cytosol. Nucleoside triphosphate pyrophosphorylase (dgtp) (EC 3.6.1.19), encoded by WP_027625380.1.
- DGMP + H2O -> Deoxyguanosine + Phosphate in the cytosol. 5'-nucleotidase (dGMP) (EC 3.1.3.89), encoded by WP_027625427.1 or WP_051541936.1.
- Reduced thioredoxin + UDP -> DUDP + H2O + Oxidized thioredoxin in the cytosol. Ribonucleoside-diphosphate reductase (UDP) (EC 1.17.4.1), encoded by WP_027624408.1.
- ATP + Reduced thioredoxin -> DATP + H2O + Oxidized thioredoxin in the cytosol. Ribonucleoside triphosphate reductase  ATP (EC 1.17.4.2), encoded by WP_027623610.1.
- GTP + Reduced thioredoxin -> DGTP + H2O + Oxidized thioredoxin in the cytosol. Ribonucleoside triphosphate reductase  GTP (EC 1.17.4.2), encoded by WP_027623610.1.

Genes: WP_027623391.1, WP_027623835.1, WP_027625098.1, WP_027623079.1, WP_027625392.1, WP_027625918.1, WP_027624101.1, WP_027625360.1, WP_027623084.1, WP_027626463.1, WP_027625047.1, WP_027623325.1, WP_027623718.1, WP_027623508.1, WP_034869297.1, WP_027623404.1, WP_027622959.1, WP_027625690.1, WP_027625775.1, WP_027626230.1, WP_027626536.1, WP_027626688.1, WP_051541874.1, WP_051542009.1, WP_051542221.1, WP_084284521.1, WP_084284665.1, WP_084284289.1, WP_027623659.1, WP_027624656.1, WP_027624658.1, WP_027623363.1, WP_027625018.1, WP_027625371.1, WP_027626919.1, WP_027623349.1, WP_027623918.1, WP_027625925.1, WP_027625007.1, WP_027625427.1, WP_051541936.1, WP_084284340.1, WP_051541700.1, WP_027623415.1, WP_027625380.1, WP_027626750.1, WP_027623375.1, WP_027624295.1, WP_027624657.1, WP_027626022.1, WP_027624408.1, WP_027623610.1, WP_027623981.1, WP_027626545.1, WP_027623457.1, WP_027623668.1, WP_027624704.1, WP_027626754.1